One subsystem of AGORA2 Clostridium stercorarium subsp leptospartum DSM 9219, a genome-scale metabolic model of Clostridium stercorarium subsp leptospartum DSM 9219, version 2.01: 11 reactions and 14 genes.

reaction | equation | compartment | EC | gene rule | PMID
ATP phosphoribosyltransferase | ATP + 5-Phospho-alpha-D-ribose 1-diphosphate => Diphosphate + 1-(5-Phosphoribosyl)-ATP | cytosol | 2.4.2.17 | CSTERLE_RS12400 or (CSTERLE_RS12405 and unknown gene) | -
phosphoribosyl-ATP pyrophosphatase | H2O + 1-(5-Phosphoribosyl)-ATP => H+ + Diphosphate + 1-(5-Phosphoribosyl)-AMP | cytosol | 3.6.1.31 | (CSTERLE_RS12295 or CSTERLE_RS12300) and (CSTERLE_RS12300 or CSTERLE_RS12295) | -
phosphoribosyl-AMP cyclohydrolase | H2O + 1-(5-Phosphoribosyl)-AMP => 1-(5-Phosphoribosyl)-5-[(5-phosphoribosylamino)methylideneamino]imidazole-4-carboxamide | cytosol | 3.5.4.19 | (CSTERLE_RS12300 or CSTERLE_RS12295) and (CSTERLE_RS12300 or CSTERLE_RS12295) | -
1-(5-phosphoribosyl)-5-[(5-phosphoribosylamino)methylideneamino)imidazole-4-carboxamide isomerase | 1-(5-Phosphoribosyl)-5-[(5-phosphoribosylamino)methylideneamino]imidazole-4-carboxamide <=> 5-[(5-phospho-1-deoxyribulos-1-ylamino)methylideneamino]-1-(5-phosphoribosyl)imidazole-4-carboxamide | cytosol | 5.3.1.16 | CSTERLE_RS12375 | -
Imidazole-glycerol-3-phosphate synthase | L-glutamine + 5-[(5-phospho-1-deoxyribulos-1-ylamino)methylideneamino]-1-(5-phosphoribosyl)imidazole-4-carboxamide => 5-Amino-1-(5-Phospho-D-ribosyl)imidazole-4-carboxamide + D-erythro-1-(Imidazol-4-yl)glycerol 3-phosphate + L-glutamate + H+ | cytosol | 2.4.2.- | (CSTERLE_RS11580 or CSTERLE_RS08920) and CSTERLE_RS08915 | -
imidazoleglycerol-phosphate dehydratase | D-erythro-1-(Imidazol-4-yl)glycerol 3-phosphate => H2O + 3-(Imidazol-4-yl)-2-oxopropyl phosphate | cytosol | 4.2.1.19 | CSTERLE_RS12385 | -
Histidinol-phosphate aminotransferase (EC 2.6.1.9) | 2-Oxoglutarate + L-Histidinol phosphate <=> L-glutamate + 3-(Imidazol-4-yl)-2-oxopropyl phosphate | cytosol | 2.6.1.9 | (CSTERLE_RS01325 or CSTERLE_RS12390) and CSTERLE_RS01325 | -
histidinol-phosphatase | H2O + L-Histidinol phosphate => L-Histidinol + phosphate | cytosol | 3.1.3.15 | CSTERLE_RS02870 | -
L-histidinol:NAD+ oxidoreductase | L-Histidinol + NAD+ <=> H+ + L-Histidinal + NADH | cytosol | - | CSTERLE_RS12395 | -
L-histidinal:NAD+ oxidoreductase | H2O + L-Histidinal + NAD+ => 2 H+ + L-histidine + NADH | cytosol | - | CSTERLE_RS12395 | -
Imidazole Acetaldeyde Dehydrogenase | H2O + imidazole-4-acetaldehyde + NAD+ => 2 H+ + imidazol-4-ylacetate + NADH | cytosol | 1.2.1.3 | CSTERLE_RS10945 | -

Genes: CSTERLE_RS12400, CSTERLE_RS12405, CSTERLE_RS12395, CSTERLE_RS02870, CSTERLE_RS01325, CSTERLE_RS12390, CSTERLE_RS11580, CSTERLE_RS08920, CSTERLE_RS08915, CSTERLE_RS12385, CSTERLE_RS10945, CSTERLE_RS12300, CSTERLE_RS12295, CSTERLE_RS12375

Subsystem: Histidine metabolism